Organism: Exiguobacterium artemiae 255-15. Proteins placed by automatic annotation (unreviewed entries).

Other members. Genes: Exig_2877 (B1YFJ8)

Pathway: dTDP-L-rhamnose biosynthesis (carbohydrate biosynthesis) in Exiguobacterium artemiae 255-15.
